Organism: Halopiger xanaduensis SH-6. Proteins placed by automatic annotation (unreviewed entries).

Other members. Genes: Halxa_2340 (F8D8C4)

Pathway: protein glycosylation (protein modification) in Halopiger xanaduensis SH-6.
